Clusters of the STRING functional association network
Organism: Lupinus angustifolius
Each line gives the genes, then the name.

TanjilG_13002, TanjilG_20864, TanjilG_20735, TanjilG_06033, TanjilG_08919 -> Mixed, incl. Transposition, and Histone methyltransferase activity (H3-K9 specific)
TanjilG_31124, TanjilG_10153, TanjilG_19622, TanjilG_25747, TanjilG_17057, TanjilG_21046, TanjilG_02563, TanjilG_31097, TanjilG_00265, TanjilG_04869, TanjilG_04834, TanjilG_26278, TanjilG_29481, TanjilG_08642, TanjilG_07704, TanjilG_08120, TanjilG_18535 -> Mixed, incl. O-GlcNAc transferase, C-terminal, and Microspherule protein 1
TanjilG_31124, TanjilG_10153, TanjilG_19622, TanjilG_25747, TanjilG_17057, TanjilG_21046, TanjilG_02563, TanjilG_00265, TanjilG_04869, TanjilG_04834, TanjilG_08642, TanjilG_08120 -> Mixed, incl. O-GlcNAc transferase, C-terminal, and Microspherule protein 1
TanjilG_31124, TanjilG_10153, TanjilG_19622, TanjilG_04869, TanjilG_04834, TanjilG_08120 -> Glycosyl transferase family 41, and Microspherule protein 1
TanjilG_14033, TanjilG_21112, TanjilG_16514, TanjilG_07335, TanjilG_20125 -> Ribosomal protein L6, bacterial-type, and Ribosomal protein L16
TanjilG_20436, TanjilG_25918, TanjilG_11579, TanjilG_21821, TanjilG_12856, TanjilG_29224, TanjilG_14617, TanjilG_00169, TanjilG_14919, TanjilG_16187, TanjilG_29273, TanjilG_17735, TanjilG_25006, TanjilG_09092, TanjilG_05529, TanjilG_25754, TanjilG_08227, TanjilG_28647, TanjilG_00080, TanjilG_23176, TanjilG_08257, TanjilG_00981, TanjilG_17250, TanjilG_27540, TanjilG_11837, TanjilG_23349, TanjilG_23496, TanjilG_23507, TanjilG_05951, TanjilG_32815, TanjilG_21422, TanjilG_32890, TanjilG_04458, TanjilG_18915, TanjilG_13229, TanjilG_18408 -> Mixed, incl. Transcription factor AIG1-like, and Nuclear Receptor transcription pathway
TanjilG_20436, TanjilG_25918, TanjilG_11579, TanjilG_12856, TanjilG_29224, TanjilG_00169, TanjilG_16187, TanjilG_17735, TanjilG_25006, TanjilG_09092, TanjilG_05529, TanjilG_25754, TanjilG_08227, TanjilG_28647, TanjilG_23176, TanjilG_08257, TanjilG_00981, TanjilG_27540, TanjilG_11837, TanjilG_23349, TanjilG_05951, TanjilG_32815, TanjilG_21422, TanjilG_32890, TanjilG_18915, TanjilG_13229, TanjilG_18408 -> Mixed, incl. Nuclear Receptor transcription pathway, and Transcription factor AIG1-like
TanjilG_11579, TanjilG_29224, TanjilG_00169, TanjilG_16187, TanjilG_17735, TanjilG_25006, TanjilG_25754, TanjilG_28647, TanjilG_08257, TanjilG_00981, TanjilG_27540, TanjilG_11837, TanjilG_23349, TanjilG_05951, TanjilG_32815, TanjilG_32890, TanjilG_18915, TanjilG_13229, TanjilG_18408 -> Mixed, incl. Nuclear Receptor transcription pathway, and Transcription factor AIG1-like
TanjilG_11579, TanjilG_29224, TanjilG_00169, TanjilG_16187, TanjilG_25006, TanjilG_25754, TanjilG_11837, TanjilG_05951, TanjilG_32815, TanjilG_32890, TanjilG_18408 -> Transcription factor AIG1-like, and Nuclear Receptor transcription pathway
TanjilG_11579, TanjilG_00169, TanjilG_25754, TanjilG_05951, TanjilG_32890 -> Transcription factor AIG1-like, and BTB/POZ and TAZ domain-containing protein 1/2/3/4/5
TanjilG_21821, TanjilG_14617, TanjilG_14919, TanjilG_29273, TanjilG_00080, TanjilG_17250, TanjilG_23496, TanjilG_23507, TanjilG_04458 -> Mixed, incl. F-box protein At5g50450/At1g67340-like, and CASTOR/POLLUX/SYM8 ion channel, conserved domain
TanjilG_32143, TanjilG_19385, TanjilG_09952, TanjilG_32020, TanjilG_02767, TanjilG_07219, TanjilG_15067, TanjilG_23080, TanjilG_30777, TanjilG_14171, TanjilG_15069, TanjilG_08374, TanjilG_21657, TanjilG_00143, TanjilG_27294, TanjilG_24948, TanjilG_03534, TanjilG_09838, TanjilG_12448, TanjilG_03862, TanjilG_30053, TanjilG_03105, TanjilG_28157, TanjilG_32767, TanjilG_04599, TanjilG_13478 -> Mixed, incl. Cytokinin biosynthesis, and Peptidyl-serine modification
TanjilG_19385, TanjilG_09952, TanjilG_32020, TanjilG_07219, TanjilG_15067, TanjilG_23080, TanjilG_14171, TanjilG_15069, TanjilG_21657, TanjilG_00143, TanjilG_27294, TanjilG_03534, TanjilG_12448, TanjilG_30053, TanjilG_03105, TanjilG_32767, TanjilG_04599, TanjilG_13478 -> Mixed, incl. Cytokinin biosynthesis, and Gibberellic acid mediated signaling pathway
TanjilG_19385, TanjilG_32020, TanjilG_07219, TanjilG_23080, TanjilG_14171, TanjilG_15069, TanjilG_21657, TanjilG_00143, TanjilG_03534, TanjilG_30053, TanjilG_03105, TanjilG_04599 -> Mostly uncharacterized, incl. C2H2-type zinc-finger protein AZF1/2/3-like, and Cytokinin biosynthesis
TanjilG_32020, TanjilG_07219, TanjilG_14171, TanjilG_15069, TanjilG_30053, TanjilG_03105 -> Mixed, incl. C2H2-type zinc-finger protein AZF1/2/3-like, and Zinc finger, double-stranded RNA binding
TanjilG_32143, TanjilG_02767, TanjilG_08374, TanjilG_24948, TanjilG_09838, TanjilG_28157 -> Mixed, incl. Phosphoenolpyruvate carboxykinase, and N6-(Delta2-isopentenyl)-adenosine 5-monophosphate phosphoribohydrolase activity
TanjilG_24416, TanjilG_23228, TanjilG_11419, TanjilG_29220, TanjilG_25852, TanjilG_11846, TanjilG_11004, TanjilG_14068, TanjilG_05556, TanjilG_25213, TanjilG_24472, TanjilG_13630, TanjilG_31014, TanjilG_08192, TanjilG_21073, TanjilG_02186, TanjilG_19743, TanjilG_06169, TanjilG_02342, TanjilG_21541, TanjilG_01472, TanjilG_00502, TanjilG_07137, TanjilG_24904, TanjilG_17428, TanjilG_26248, TanjilG_29548, TanjilG_23557, TanjilG_23618, TanjilG_03240, TanjilG_26871, TanjilG_26853, TanjilG_24668, TanjilG_08011, TanjilG_21263, TanjilG_21251, TanjilG_18965, TanjilG_19089, TanjilG_22548 -> Mixed, incl. L28p-like, and rRNA binding
TanjilG_22017, TanjilG_00510, TanjilG_11819, TanjilG_30181, TanjilG_04322 -> Protein SENSITIVE TO PROTON RHIZOTOXICITY 1/2, and FAD-linked oxidase, C-terminal
TanjilG_22220, TanjilG_06178, TanjilG_23911, TanjilG_16565, TanjilG_28443, TanjilG_17745, TanjilG_25761, TanjilG_29793, TanjilG_01019, TanjilG_20704, TanjilG_00994, TanjilG_12621, TanjilG_03901, TanjilG_06507, TanjilG_15911, TanjilG_15977 -> Cyclins are a family of proteins that control the progression of cells through the cell cycle by activating cyclin-dependent kinase (Cdk) enzymes., and Cyclin-dependent kinase inhibitor
TanjilG_22220, TanjilG_06178, TanjilG_16565, TanjilG_28443, TanjilG_17745, TanjilG_29793, TanjilG_01019, TanjilG_20704, TanjilG_12621, TanjilG_03901, TanjilG_15977 -> Cyclins are a family of proteins that control the progression of cells through the cell cycle by activating cyclin-dependent kinase (Cdk) enzymes., and Cyclin-dependent kinase inhibitor
TanjilG_06178, TanjilG_28443, TanjilG_29793, TanjilG_01019, TanjilG_12621, TanjilG_03901 -> Cyclin-dependent kinase inhibitor, and Cyclin binding
TanjilG_13718, TanjilG_19588, TanjilG_18764, TanjilG_12740, TanjilG_31563, TanjilG_13096, TOP6A, TanjilG_21746, TanjilG_16297, TanjilG_17632, TanjilG_15722, TanjilG_14461, TanjilG_27357, TanjilG_09612, TanjilG_10723, TanjilG_01120, TanjilG_10755, TanjilG_31084, TanjilG_10602, TanjilG_00033, TanjilG_09841, TanjilG_16799, TanjilG_29546, TOP6B, TanjilG_00706, TanjilG_21211, TanjilG_02728, TanjilG_03002, TanjilG_30663, TanjilG_22573, TanjilG_13334, TanjilG_10626 -> Mixed, incl. Universal stress protein A family, and Methyl-CpG-binding domain-containing protein 10/11
TanjilG_24416, TanjilG_11419, TanjilG_29220, TanjilG_25852, TanjilG_11846, TanjilG_11004, TanjilG_05556, TanjilG_25213, TanjilG_24472, TanjilG_13630, TanjilG_31014, TanjilG_08192, TanjilG_21073, TanjilG_19743, TanjilG_06169, TanjilG_21541, TanjilG_01472, TanjilG_00502, TanjilG_07137, TanjilG_24904, TanjilG_17428, TanjilG_26248, TanjilG_29548, TanjilG_23557, TanjilG_23618, TanjilG_26871, TanjilG_26853, TanjilG_24668, TanjilG_08011, TanjilG_21263, TanjilG_21251, TanjilG_18965, TanjilG_19089, TanjilG_22548 -> Mostly uncharacterized, incl. L28p-like, and Ribosomal protein L33
TanjilG_13718, TanjilG_12740, TanjilG_31563, TanjilG_13096, TanjilG_16297, TanjilG_17632, TanjilG_15722, TanjilG_14461, TanjilG_10723, TanjilG_01120, TanjilG_31084, TanjilG_10602, TanjilG_00033, TanjilG_09841, TanjilG_29546, TanjilG_00706, TanjilG_21211, TanjilG_02728, TanjilG_30663, TanjilG_22573, TanjilG_13334, TanjilG_10626 -> Mixed, incl. Universal stress protein A family, and Methyl-CpG-binding domain-containing protein 10/11
TanjilG_13718, TanjilG_31563, TanjilG_13096, TanjilG_16297, TanjilG_15722, TanjilG_10723, TanjilG_01120, TanjilG_31084, TanjilG_10602, TanjilG_00033, TanjilG_29546, TanjilG_00706, TanjilG_21211, TanjilG_13334 -> Mixed, incl. Methyl-CpG-binding domain-containing protein 10/11, and Ubiquitin-specific protease C-terminal
TanjilG_31563, TanjilG_15722, TanjilG_10723, TanjilG_10602, TanjilG_00033, TanjilG_00706 -> Mixed, incl. Ubiquitin-specific protease C-terminal, and Plant calmodulin-binding domain
TanjilG_24416, TanjilG_11419, TanjilG_29220, TanjilG_11846, TanjilG_25213, TanjilG_24472, TanjilG_08192, TanjilG_21073, TanjilG_19743, TanjilG_06169, TanjilG_07137, TanjilG_26248, TanjilG_29548, TanjilG_23557, TanjilG_23618, TanjilG_26871, TanjilG_26853, TanjilG_24668, TanjilG_08011, TanjilG_21263, TanjilG_21251, TanjilG_18965, TanjilG_19089, TanjilG_22548 -> Mostly uncharacterized, incl. Ribosomal protein L20, and L28p-like
TanjilG_13718, TanjilG_16297, TanjilG_31084, TanjilG_29546, TanjilG_21211, TanjilG_13334 -> Methyl-CpG-binding domain-containing protein 10/11, and Ubiquitin-specific protease C-terminal
TanjilG_24416, TanjilG_29220, TanjilG_11846, TanjilG_25213, TanjilG_24472, TanjilG_08192, TanjilG_21073, TanjilG_19743, TanjilG_06169, TanjilG_07137, TanjilG_26248, TanjilG_29548, TanjilG_23618, TanjilG_26871, TanjilG_24668, TanjilG_21263, TanjilG_21251, TanjilG_18965, TanjilG_22548 -> Mixed, incl. Ribosomal protein L20, and L28p-like
TanjilG_12740, TanjilG_17632, TanjilG_14461, TanjilG_09841, TanjilG_02728, TanjilG_30663, TanjilG_22573, TanjilG_10626 -> mRNA base-pairing post-transcriptional repressor activity, and Universal stress protein A family
TanjilG_19588, TanjilG_18764, TOP6A, TanjilG_21746, TanjilG_27357, TanjilG_09612, TanjilG_10755, TanjilG_16799, TOP6B, TanjilG_03002 -> Mixed, incl. DNA topoisomerase type II (double strand cut, ATP-hydrolyzing) complex, and Oil body-associated protein-like
TanjilG_19588, TanjilG_21746, TanjilG_27357, TanjilG_16799, TanjilG_03002 -> Oil body-associated protein-like, and Universal stress protein PHOS32/34
TanjilG_18764, TOP6A, TanjilG_09612, TanjilG_10755, TOP6B -> DNA topoisomerase type II (double strand cut, ATP-hydrolyzing) complex, and Protein BREAKING OF ASYMMETRY IN THE STOMATAL LINEAGE
TanjilG_24416, TanjilG_11846, TanjilG_25213, TanjilG_24472, TanjilG_08192, TanjilG_21073, TanjilG_06169, TanjilG_07137, TanjilG_29548, TanjilG_22548 -> Mixed, incl. L28p-like, and Ribosomal protein L33
TanjilG_18036, TanjilG_11067, TanjilG_24095, TanjilG_12200, TanjilG_14681, TanjilG_18035, TanjilG_24151, TanjilG_24150, TanjilG_27625, TanjilG_19529, TanjilG_13607, TanjilG_22307, TanjilG_06565, TanjilG_30935, TanjilG_33071, TanjilG_20861, TanjilG_20877, TanjilG_19508, TanjilG_18640, TanjilG_11474, TanjilG_20982, TanjilG_20016, TanjilG_18117, TanjilG_06983, TanjilG_26141, TanjilG_00044, TanjilG_13999, TanjilG_27343, TanjilG_09078, TanjilG_17850, TanjilG_00300, TanjilG_17849, TanjilG_20635, TanjilG_20691, TanjilG_04888, TanjilG_21498, TanjilG_17408, TanjilG_26143, TanjilG_09707, TanjilG_19446, TanjilG_02655, TanjilG_03358, TanjilG_05964, TanjilG_01274, TanjilG_01330, TanjilG_16063, TanjilG_28370, TanjilG_24800, TanjilG_31747, TanjilG_30716, TanjilG_04541, TanjilG_13416, TanjilG_25358, TanjilG_09456, TanjilG_09455 -> Mixed, incl. SAGA-type complex, and Aluminum-activated malate transporter
TanjilG_18036, TanjilG_11067, TanjilG_24095, TanjilG_12200, TanjilG_14681, TanjilG_18035, TanjilG_24151, TanjilG_24150, TanjilG_27625, TanjilG_19529, TanjilG_13607, TanjilG_22307, TanjilG_06565, TanjilG_30935, TanjilG_33071, TanjilG_20861, TanjilG_20877, TanjilG_19508, TanjilG_18640, TanjilG_11474, TanjilG_20982, TanjilG_20016, TanjilG_18117, TanjilG_06983, TanjilG_26141, TanjilG_00044, TanjilG_13999, TanjilG_27343, TanjilG_09078, TanjilG_17850, TanjilG_00300, TanjilG_17849, TanjilG_20691, TanjilG_04888, TanjilG_21498, TanjilG_17408, TanjilG_09707, TanjilG_19446, TanjilG_02655, TanjilG_03358, TanjilG_05964, TanjilG_01274, TanjilG_01330, TanjilG_28370, TanjilG_24800, TanjilG_31747, TanjilG_30716, TanjilG_04541, TanjilG_13416, TanjilG_09456 -> Mixed, incl. SAGA-type complex, and Aluminum-activated malate transporter
TanjilG_18036, TanjilG_11067, TanjilG_24095, TanjilG_14681, TanjilG_18035, TanjilG_24151, TanjilG_24150, TanjilG_27625, TanjilG_19529, TanjilG_13607, TanjilG_22307, TanjilG_06565, TanjilG_30935, TanjilG_33071, TanjilG_20861, TanjilG_20877, TanjilG_19508, TanjilG_18640, TanjilG_11474, TanjilG_20982, TanjilG_20016, TanjilG_18117, TanjilG_06983, TanjilG_00044, TanjilG_13999, TanjilG_27343, TanjilG_09078, TanjilG_17850, TanjilG_00300, TanjilG_17849, TanjilG_20691, TanjilG_04888, TanjilG_21498, TanjilG_17408, TanjilG_19446, TanjilG_05964, TanjilG_01274, TanjilG_01330, TanjilG_28370, TanjilG_24800, TanjilG_31747, TanjilG_30716, TanjilG_04541, TanjilG_13416 -> Mixed, incl. SAGA-type complex, and Aluminum-activated malate transporter
TanjilG_18036, TanjilG_11067, TanjilG_24095, TanjilG_14681, TanjilG_18035, TanjilG_24151, TanjilG_24150, TanjilG_27625, TanjilG_19529, TanjilG_13607, TanjilG_22307, TanjilG_06565, TanjilG_30935, TanjilG_33071, TanjilG_20861, TanjilG_20877, TanjilG_19508, TanjilG_18640, TanjilG_11474, TanjilG_20982, TanjilG_20016, TanjilG_18117, TanjilG_06983, TanjilG_13999, TanjilG_09078, TanjilG_17850, TanjilG_00300, TanjilG_17849, TanjilG_20691, TanjilG_04888, TanjilG_19446, TanjilG_01274, TanjilG_01330, TanjilG_28370, TanjilG_24800, TanjilG_31747, TanjilG_30716, TanjilG_04541 -> Mixed, incl. SAGA-type complex, and Aluminum-activated malate transporter
TanjilG_18036, TanjilG_11067, TanjilG_24095, TanjilG_14681, TanjilG_18035, TanjilG_24151, TanjilG_24150, TanjilG_19529, TanjilG_13607, TanjilG_22307, TanjilG_06565, TanjilG_30935, TanjilG_20861, TanjilG_20877, TanjilG_19508, TanjilG_18640, TanjilG_11474, TanjilG_20982, TanjilG_20016, TanjilG_06983, TanjilG_13999, TanjilG_17850, TanjilG_00300, TanjilG_17849, TanjilG_20691, TanjilG_04888, TanjilG_01274, TanjilG_01330, TanjilG_28370, TanjilG_24800, TanjilG_31747, TanjilG_30716, TanjilG_04541 -> SAGA-type complex, and Aluminum-activated malate transporter
TanjilG_18036, TanjilG_11067, TanjilG_24095, TanjilG_14681, TanjilG_18035, TanjilG_24150, TanjilG_19529, TanjilG_13607, TanjilG_06565, TanjilG_30935, TanjilG_20861, TanjilG_20877, TanjilG_19508, TanjilG_18640, TanjilG_20982, TanjilG_20016, TanjilG_06983, TanjilG_13999, TanjilG_17850, TanjilG_00300, TanjilG_17849, TanjilG_20691, TanjilG_01274, TanjilG_28370, TanjilG_24800, TanjilG_31747, TanjilG_30716 -> SAGA-type complex, and ADA2-like, zinc finger, ZZ-type
